Regulon: Pavir.5NG079300 targets (part 3 of 3)
Species: Panicum virgatum
Database: PlantRegMap
Method: promoter motif matches that lie in conserved elements or pass the FunTFBS conservation filter

Targets with a motif in a conserved element, continued:
Pavir.9KG188800, Pavir.4NG332300, Pavir.2KG511800, Pavir.9KG233100, Pavir.6KG397900, Pavir.5KG773600, Pavir.5NG263400, Pavir.2NG547500, Pavir.2NG482000, Pavir.1NG424900, Pavir.8KG191900, Pavir.9KG223900, Pavir.9NG513200, Pavir.3KG533800, Pavir.7KG161200, Pavir.6KG106100, Pavir.1KG260900, Pavir.6NG314700, Pavir.J597600, Pavir.5KG033800, Pavir.6KG021100, Pavir.4KG344900, Pavir.5KG709700, Pavir.5NG149900, Pavir.J495200,
Pavir.3KG096200, Pavir.4NG089500, Pavir.3KG525300, Pavir.4NG095300, Pavir.6NG364600, Pavir.9KG625300, Pavir.3KG513200, Pavir.9NG170500, Pavir.2NG237000, Pavir.5KG717100, Pavir.9NG166600, Pavir.3KG080200, Pavir.9NG128700, Pavir.2KG410200, Pavir.4NG200200, Pavir.7KG380100, Pavir.4NG197800, Pavir.9NG484600, Pavir.9NG243000, Pavir.9NG508700, Pavir.1NG458100, Pavir.3NG213100, Pavir.3KG294700, Pavir.J627200, Pavir.7KG202900,
Pavir.1NG488900, Pavir.2NG047100, Pavir.9NG327300, Pavir.J357000, Pavir.8KG312700, Pavir.J675900, Pavir.8NG071200, Pavir.4NG294300, Pavir.4KG146100, Pavir.6NG331300, Pavir.4NG275000, Pavir.2KG508100, Pavir.9KG385500, Pavir.6NG235300, Pavir.8KG396300, Pavir.2NG429400, Pavir.9NG119100, Pavir.8KG138600, Pavir.8KG131100, Pavir.3NG211000, Pavir.5KG233500, Pavir.9NG532300, Pavir.5KG449300, Pavir.9KG635500, Pavir.J268900,
Pavir.4KG043600, Pavir.5KG079900, Pavir.9NG309600, Pavir.2KG152700, Pavir.5NG407500, Pavir.1NG058000, Pavir.J038100, Pavir.2KG134300, Pavir.5NG595600, Pavir.8KG177800, Pavir.9KG557800, Pavir.2KG042800, Pavir.2KG185900, Pavir.4NG333700, Pavir.9NG304600, Pavir.6KG024500, Pavir.J139800, Pavir.9KG267000, Pavir.9KG337000, Pavir.1KG024300, Pavir.4NG212500, Pavir.5KG527500, Pavir.4KG124400, Pavir.9NG251100, Pavir.3KG397900,
Pavir.9KG488600, Pavir.2KG545100, Pavir.4NG060200, Pavir.3KG425000, Pavir.8KG066800, Pavir.5NG004600, Pavir.1NG104500, Pavir.8NG272500, Pavir.9KG189800, Pavir.5NG639300, Pavir.4KG131100, Pavir.9NG519700, Pavir.5NG506000, Pavir.9KG361200, Pavir.9KG354800, Pavir.7KG286700, Pavir.1KG248200, Pavir.1KG197200, Pavir.9NG265100, Pavir.1NG054800, Pavir.1KG124000, Pavir.9NG185500, Pavir.2NG205700, Pavir.5NG188000, Pavir.J707900,
Pavir.1NG389400, Pavir.9NG377800, Pavir.9NG228800, Pavir.2KG390900, Pavir.6NG113500, Pavir.8NG182800, Pavir.1NG145400, Pavir.8NG258200, Pavir.7KG255800, Pavir.7KG275100, Pavir.5NG492800, Pavir.5NG128200, Pavir.9KG594300, Pavir.7KG002500, Pavir.2NG062300, Pavir.1KG181200, Pavir.5NG093500, Pavir.2NG284100, Pavir.9NG231600, Pavir.8NG245900, Pavir.5NG007800, Pavir.9NG002800, Pavir.5KG596600, Pavir.9NG382700, Pavir.J344500,
Pavir.4KG159100, Pavir.5KG625700, Pavir.5NG263300, Pavir.7KG106100, Pavir.J148100, Pavir.2NG060000, Pavir.4NG330500, Pavir.5KG052000, Pavir.1KG024100, Pavir.3KG522100, Pavir.1NG380600, Pavir.9NG753700, Pavir.6NG241300, Pavir.3KG244900, Pavir.2NG125500, Pavir.1KG265100, Pavir.9NG099600, Pavir.5NG384100, Pavir.4KG071900, Pavir.5NG289500, Pavir.6KG360900, Pavir.2NG594400, Pavir.9NG269200, Pavir.J426100, Pavir.9NG479500,
Pavir.5NG246400, Pavir.9NG169100, Pavir.6KG415800, Pavir.9KG099500, Pavir.5KG308000, Pavir.1NG509100, Pavir.9NG382200, Pavir.2KG032900, Pavir.J306500, Pavir.9NG680500, Pavir.9NG307700, Pavir.4NG331900, Pavir.2KG192300, Pavir.2NG627100, Pavir.5KG542300, Pavir.6NG338400, Pavir.7KG260000, Pavir.2NG634600, Pavir.1NG391900, Pavir.7KG280400, Pavir.2NG433000, Pavir.9KG499800, Pavir.9KG246600, Pavir.5KG605900, Pavir.4NG187900,
Pavir.5KG287000, Pavir.J269000, Pavir.9NG084600, Pavir.5KG606000, Pavir.1NG221700, Pavir.5NG575700, Pavir.1NG263900, Pavir.3NG305900, Pavir.2NG296200, Pavir.3KG542800, Pavir.5NG500100, Pavir.1NG546400, Pavir.9NG501700, Pavir.4NG287400, Pavir.6NG247500, Pavir.5KG768100, Pavir.3KG169400, Pavir.4KG053900, Pavir.5KG031800, Pavir.9NG584500, Pavir.9NG315900, Pavir.1NG545500, Pavir.5KG093500, Pavir.2NG211800, Pavir.2NG489600,
Pavir.3KG001200, Pavir.3KG313900, Pavir.7KG306300, Pavir.7NG203400, Pavir.2NG310400, Pavir.5NG067900, Pavir.5KG335900, Pavir.5KG205700, Pavir.5NG464400, Pavir.1KG037900, Pavir.9NG683400, Pavir.9KG492700, Pavir.5KG337100, Pavir.2KG442300, Pavir.1NG450500, Pavir.9KG307700, Pavir.1NG108600, Pavir.3KG373000, Pavir.5KG080800, Pavir.9NG110300, Pavir.9NG244600, Pavir.9KG507900, Pavir.7NG417500, Pavir.1KG476500, Pavir.9NG056300,
Pavir.9NG286300, Pavir.8KG217300, Pavir.9KG096900, Pavir.5NG412000, Pavir.5KG290400, Pavir.5KG110300, Pavir.4KG247500, Pavir.7KG356900, Pavir.1KG418700, Pavir.5NG031200, Pavir.9NG669700, Pavir.5KG276900, Pavir.8NG126200, Pavir.2KG384600, Pavir.7NG345500, Pavir.8KG278800, Pavir.5NG560700, Pavir.9KG142800, Pavir.5NG295000, Pavir.1NG278300, Pavir.2NG520600, Pavir.5NG433800, Pavir.9NG002200, Pavir.3KG453100, Pavir.5NG229300,
Pavir.5KG331000, Pavir.2NG259500, Pavir.6KG289200, Pavir.5KG588200, Pavir.J739100, Pavir.7KG158200, Pavir.3KG002900, Pavir.7NG258900, Pavir.1NG563300, Pavir.1NG218100, Pavir.J462600, Pavir.9KG601900, Pavir.1KG392000, Pavir.J245500, Pavir.4KG360000, Pavir.2NG530600, Pavir.6NG296800, Pavir.1KG397100, Pavir.9NG367600, Pavir.3NG234700, Pavir.9NG146100, Pavir.4NG129200, Pavir.2NG112700, Pavir.9NG639200, Pavir.2KG491300,
Pavir.5KG560500, Pavir.9NG023600, Pavir.5NG000600, Pavir.7NG274100, Pavir.5KG537300, Pavir.9KG269300, Pavir.3KG013800, Pavir.7KG301700, Pavir.J271500, Pavir.5NG576500, Pavir.2NG444800, Pavir.J587200, Pavir.4NG337400, Pavir.1NG197600, Pavir.3NG283100, Pavir.9KG000600, Pavir.7NG178000, Pavir.3KG089400, Pavir.1NG179200, Pavir.3KG546800, Pavir.5KG587200, Pavir.1NG407600, Pavir.9NG820300, Pavir.3KG142800, Pavir.5NG606500,
Pavir.5NG423300, Pavir.4KG284900, Pavir.3KG289700, Pavir.4KG032300, Pavir.2KG381800, Pavir.3KG311000, Pavir.5NG536800, Pavir.7NG253600, Pavir.2NG606700, Pavir.1NG417600, Pavir.1KG437100, Pavir.9NG692900, Pavir.8KG045100, Pavir.5NG458100, Pavir.9NG689900, Pavir.5NG069500, Pavir.3KG477800, Pavir.5KG650800, Pavir.2NG204900, Pavir.1KG474200, Pavir.4KG384100, Pavir.8NG150800, Pavir.2NG090600, Pavir.5KG593800, Pavir.6KG025500,
Pavir.6KG368200, Pavir.1KG211100, Pavir.2NG341300, Pavir.5KG405500, Pavir.5KG335400, Pavir.3NG255700, Pavir.9KG575300, Pavir.4KG407000, Pavir.1KG416900, Pavir.J328200, Pavir.1KG479700, Pavir.2NG197400, Pavir.3NG290600, Pavir.9KG411800, Pavir.9NG511200, Pavir.7KG041400, Pavir.9NG681600, Pavir.9NG691900, Pavir.1NG443500, Pavir.J641800, Pavir.6KG132500, Pavir.9NG793000, Pavir.9NG035000, Pavir.1KG333700, Pavir.5KG499800,
Pavir.9NG302300, Pavir.J419700, Pavir.5KG096500, Pavir.8KG390900, Pavir.3NG138200, Pavir.6NG306400, Pavir.4KG030200, Pavir.9NG791100, Pavir.6NG034400, Pavir.9KG568400, Pavir.7NG265900, Pavir.9KG448600, Pavir.5KG403900, Pavir.9NG177000, Pavir.5NG285600, Pavir.2NG622300, Pavir.9KG385900, Pavir.8KG350700, Pavir.5NG228400, Pavir.9KG195300, Pavir.2KG087200, Pavir.7KG379700, Pavir.9NG118600, Pavir.9KG026200, Pavir.J627100,
Pavir.J276900, Pavir.1KG175200, Pavir.5KG571100, Pavir.9KG484000, Pavir.5KG312000, Pavir.J444900, Pavir.1NG449100, Pavir.2NG122400, Pavir.7KG404400, Pavir.5NG129700, Pavir.1KG120100, Pavir.5NG066000, Pavir.2NG622200, Pavir.5NG107600, Pavir.9KG575200, Pavir.3KG124100, Pavir.7KG082100, Pavir.4KG300300, Pavir.9NG304400, Pavir.1KG504500, Pavir.3NG043000, Pavir.5KG034600, Pavir.4KG392100, Pavir.6NG116000, Pavir.3NG183000,
Pavir.6KG298800, Pavir.9KG583400, Pavir.3KG425900, Pavir.3KG464800, Pavir.5NG150400, Pavir.9KG063200, Pavir.4KG356400, Pavir.1NG409100, Pavir.4KG172100, Pavir.9NG191800, Pavir.3NG146400, Pavir.9KG126000, Pavir.5NG622100, Pavir.3KG088700, Pavir.5KG639300, Pavir.6KG194300, Pavir.4NG325100, Pavir.9NG610700, Pavir.5KG288700, Pavir.6KG037800, Pavir.2KG524000, Pavir.5KG524800, Pavir.5NG071600, Pavir.J740400, Pavir.5NG601500,
Pavir.2NG077300, Pavir.1NG068200, Pavir.2NG393400, Pavir.9KG130800, Pavir.2KG226400, Pavir.7NG383800, Pavir.6NG011600, Pavir.7KG133800, Pavir.9KG026500, Pavir.2NG511400, Pavir.9KG456000, Pavir.5KG044100, Pavir.9KG441500, Pavir.9NG239200, Pavir.6KG392100, Pavir.9NG736500, Pavir.8KG143000, Pavir.5NG606000, Pavir.J249400, Pavir.5NG011100, Pavir.3KG189800, Pavir.5KG003900, Pavir.5KG075300, Pavir.4NG070100, Pavir.1KG541400,
Pavir.2NG399700, Pavir.9KG426200, Pavir.7KG072500, Pavir.4NG184900, Pavir.1NG503700, Pavir.1KG159300, Pavir.9KG222800, Pavir.5NG530000, Pavir.9KG114000, Pavir.6KG143400, Pavir.9NG301600, Pavir.2NG093200, Pavir.6KG253800, Pavir.7NG390500, Pavir.7NG029300, Pavir.2NG622000, Pavir.5KG556900, Pavir.3NG017500, Pavir.1KG241000, Pavir.9KG195000, Pavir.2KG081500, Pavir.J322800, Pavir.6NG284300, Pavir.7KG150900, Pavir.1KG005900,
Pavir.3KG355500, Pavir.2KG222400, Pavir.9KG456600, Pavir.1KG269300, Pavir.5KG353800, Pavir.9NG736900, Pavir.5NG376500, Pavir.7NG326200, Pavir.9KG527600, Pavir.5KG341800, Pavir.1KG210300, Pavir.5KG706200, Pavir.9KG565600, Pavir.9NG192500, Pavir.9NG651400, Pavir.2NG448400, Pavir.4KG315000, Pavir.1KG041300, Pavir.2NG049000, Pavir.8NG091000, Pavir.7NG387600, Pavir.1KG494300, Pavir.7KG207100, Pavir.9KG041200, Pavir.J260900,
Pavir.8KG210500, Pavir.2NG640400, Pavir.5KG011500, Pavir.1NG040100, Pavir.9NG716600, Pavir.7KG245500, Pavir.5NG522600, Pavir.3KG312200, Pavir.4KG239600, Pavir.4NG033600, Pavir.3KG291400, Pavir.2NG061300, Pavir.9NG486200, Pavir.6NG256600, Pavir.2KG574900, Pavir.1KG309700, Pavir.9KG198500, Pavir.3KG453000, Pavir.9KG004200, Pavir.2NG207400, Pavir.7KG029700, Pavir.5NG156300, Pavir.4KG350100, Pavir.9NG826800, Pavir.7KG158500,
Pavir.4NG249900, Pavir.7NG210800, Pavir.J341800, Pavir.6KG286800, Pavir.J518100, Pavir.5KG455600, Pavir.6KG127600, Pavir.6NG038600, Pavir.3KG500200, Pavir.9NG216300, Pavir.9KG237300, Pavir.9NG804700, Pavir.5NG357000, Pavir.5NG527100, Pavir.2NG321900, Pavir.9KG456200, Pavir.4NG073300, Pavir.1NG404400, Pavir.5KG286300, Pavir.6NG226100, Pavir.9NG742000, Pavir.9KG020700, Pavir.9NG491400, Pavir.1NG112000, Pavir.9KG511000,
Pavir.9NG416500, Pavir.9NG377200, Pavir.3KG478300, Pavir.5KG717400, Pavir.2KG024200, Pavir.8KG095900, Pavir.4KG369500, Pavir.5KG728300, Pavir.4KG365600, Pavir.1KG109500, Pavir.3NG306000, Pavir.9KG026700, Pavir.5NG281600, Pavir.5NG063000, Pavir.J187500, Pavir.7NG196800, Pavir.8NG197800, Pavir.5KG440000, Pavir.9NG742500, Pavir.6KG392400, Pavir.1NG530200, Pavir.5KG485200, Pavir.4NG020300, Pavir.4NG165100, Pavir.3KG312700,
Pavir.1KG439200, Pavir.2NG201500, Pavir.7NG289600, Pavir.8NG169400, Pavir.5NG603100, Pavir.8NG026000, Pavir.5NG453900, Pavir.J238800, Pavir.J489700, Pavir.J381500, Pavir.5NG598700, Pavir.5NG512000, Pavir.7KG207300, Pavir.5KG317600, Pavir.2NG569300, Pavir.7KG156600, Pavir.9NG300900, Pavir.9NG809500, Pavir.4NG165200, Pavir.9NG794200, Pavir.5KG655600, Pavir.2NG612700, Pavir.5NG526400, Pavir.6NG125500, Pavir.7KG381800,
Pavir.9NG109900, Pavir.3KG524500, Pavir.2NG392100, Pavir.9NG441500, Pavir.3NG097900, Pavir.3KG301800, Pavir.9KG588800, Pavir.9KG029900, Pavir.2NG542700, Pavir.3KG453500, Pavir.1KG237100, Pavir.5NG061500, Pavir.3KG326200, Pavir.2NG419200, Pavir.9KG075300, Pavir.1NG178200, Pavir.1NG468000, Pavir.J052100, Pavir.3KG483000, Pavir.J230200, Pavir.4KG199400, Pavir.5NG587400, Pavir.9NG760400, Pavir.5NG077100, Pavir.J063700,
Pavir.2KG549400, Pavir.7KG231100, Pavir.4KG004100, Pavir.3NG212300, Pavir.4NG094000, Pavir.9NG458500, Pavir.5NG158300, Pavir.1NG203200, Pavir.3KG217100, Pavir.J303900, Pavir.9KG555300, Pavir.9KG291100, Pavir.6NG139600, Pavir.6KG046700, Pavir.1KG363100, Pavir.2NG550700, Pavir.2KG386500, Pavir.J496300, Pavir.J236900, Pavir.4KG317100, Pavir.7KG193100, Pavir.3NG294500, Pavir.9KG482400, Pavir.2NG608600, Pavir.9NG100800,
Pavir.3NG021000, Pavir.6NG236000, Pavir.J112100, Pavir.1KG296700, Pavir.5NG597500, Pavir.6KG064100, Pavir.8NG003100, Pavir.2KG566100, Pavir.7NG330600, Pavir.1NG263100, Pavir.5NG110400, Pavir.J190300, Pavir.2KG441900, Pavir.2KG417000, Pavir.1KG019800, Pavir.2NG548800, Pavir.J158600, Pavir.8NG215600, Pavir.7KG310400, Pavir.9KG319900, Pavir.9KG496000, Pavir.J008700, Pavir.1NG385400, Pavir.9KG016000, Pavir.4NG181600,
Pavir.9KG432000, Pavir.4KG362700, Pavir.4NG020900, Pavir.2NG210300, Pavir.2NG595800, Pavir.6KG347300, Pavir.9NG030400, Pavir.5NG077900, Pavir.5NG124200, Pavir.9KG176200, Pavir.J503500, Pavir.4NG079200, Pavir.3KG298100, Pavir.7NG373700, Pavir.9NG713400, Pavir.1NG409600, Pavir.8KG038900, Pavir.9NG379100, Pavir.1KG492700, Pavir.7NG440500, Pavir.6KG415000, Pavir.8KG004100, Pavir.9KG635800, Pavir.3KG013200, Pavir.5KG467200,
Pavir.5KG438400, Pavir.6KG411800, Pavir.J368700, Pavir.8KG079100, Pavir.4NG092900, Pavir.5KG120000, Pavir.1NG278200, Pavir.1KG002700, Pavir.2KG557100, Pavir.2NG473700, Pavir.2NG417900, Pavir.5KG290600, Pavir.5NG558800, Pavir.9NG362400, Pavir.J435400, Pavir.4NG181700, Pavir.9NG370500, Pavir.1NG401000, Pavir.3KG331600, Pavir.4KG054500, Pavir.9KG158200, Pavir.9NG680400, Pavir.2KG121100, Pavir.1KG538800, Pavir.3KG168300,
Pavir.J504200, Pavir.1KG556500, Pavir.9KG393400, Pavir.5NG604900, Pavir.9NG855100, Pavir.1KG476000, Pavir.7KG405900, Pavir.1NG475200, Pavir.7KG172200, Pavir.1NG394000, Pavir.5KG386000, Pavir.9KG455100, Pavir.9NG010600, Pavir.7KG025900, Pavir.5KG524900, Pavir.9NG676500, Pavir.3KG397400, Pavir.2NG372300, Pavir.2NG062900, Pavir.1NG154000, Pavir.5NG142700, Pavir.7KG311200, Pavir.4KG385700, Pavir.6KG048400, Pavir.7NG245300,
Pavir.8KG192600, Pavir.7KG010300, Pavir.7NG185000, Pavir.7KG103000, Pavir.7NG019800, Pavir.5KG215900, Pavir.9NG027700, Pavir.2KG453500, Pavir.8NG209800, Pavir.5KG353000, Pavir.2NG202900, Pavir.3KG290500, Pavir.5KG156600, Pavir.3KG336100, Pavir.9NG016700, Pavir.7KG255900, Pavir.9KG425600, Pavir.8NG265500, Pavir.4NG027700, Pavir.7KG405600, Pavir.5KG448800, Pavir.6NG119800, Pavir.6NG329500, Pavir.1KG402400, Pavir.5NG112600,
Pavir.1NG032400, Pavir.2NG332600, Pavir.5KG484100, Pavir.5NG409000, Pavir.2NG571400, Pavir.9KG542100, Pavir.5KG725900, Pavir.6KG341900, Pavir.5KG402800, Pavir.1KG076700, Pavir.2NG360900, Pavir.7NG209900, Pavir.8NG160500, Pavir.9NG637800, Pavir.9NG030800, Pavir.5KG197900, Pavir.9KG526200, Pavir.8NG245400, Pavir.5KG779400, Pavir.4NG263800, Pavir.5NG156400, Pavir.1NG386200, Pavir.6KG270700, Pavir.3NG186200, Pavir.7NG373100,
Pavir.4KG171600, Pavir.5KG763400, Pavir.9NG573100, Pavir.1KG027600, Pavir.5KG703400, Pavir.9NG261800, Pavir.9NG623800, Pavir.4KG267800, Pavir.9NG125900, Pavir.1KG548200, Pavir.5KG612200, Pavir.2NG319100, Pavir.2KG107000, Pavir.7KG264900, Pavir.9NG629400, Pavir.3KG275400, Pavir.5NG305800, Pavir.2NG099000, Pavir.3NG249300, Pavir.7NG113600, Pavir.5KG627700, Pavir.J478300, Pavir.5KG539900, Pavir.5NG027900, Pavir.1NG382400,
Pavir.3KG404700, Pavir.2NG393800, Pavir.7NG201400, Pavir.5KG612900, Pavir.5NG494800, Pavir.8NG052800, Pavir.1NG552200, Pavir.J304800, Pavir.7KG306000, Pavir.9NG471700, Pavir.6NG172100, Pavir.7NG270000, Pavir.2KG164000, Pavir.3KG022300, Pavir.4KG041800, Pavir.5NG362400, Pavir.8NG298500, Pavir.5NG424800, Pavir.5KG055800, Pavir.2NG391600, Pavir.1NG258600, Pavir.9KG589100, Pavir.1KG413300, Pavir.3NG209900, Pavir.7KG230400,
Pavir.6NG034000, Pavir.J267200, Pavir.9NG780400, Pavir.7KG275400, Pavir.9NG027900, Pavir.3NG226600, Pavir.5NG031800, Pavir.3KG443300, Pavir.6NG295700, Pavir.4KG094900, Pavir.3KG507000, Pavir.5NG494700, Pavir.4NG196600, Pavir.2NG073500, Pavir.J782400, Pavir.8NG068000, Pavir.6KG277400, Pavir.J678300, Pavir.9NG619100, Pavir.5NG155300, Pavir.3KG139200, Pavir.5NG457600, Pavir.9NG454600, Pavir.6NG010600, Pavir.4NG023800,
Pavir.3KG034700, Pavir.7KG121300, Pavir.9NG718700, Pavir.2NG125800, Pavir.4KG317400, Pavir.7NG278000, Pavir.3NG223900, Pavir.9NG136000, Pavir.4NG287200, Pavir.5KG341500, Pavir.6NG009400, Pavir.2NG398200, Pavir.4KG054100, Pavir.5NG567900, Pavir.5KG032900, Pavir.2NG031800, Pavir.9KG656200, Pavir.5NG159400, Pavir.2NG127000, Pavir.9KG392900, Pavir.1NG309000, Pavir.6NG069900, Pavir.6KG331500, Pavir.1NG281200, Pavir.9NG658600,
Pavir.5NG178900, Pavir.2NG041700, Pavir.3NG186100, Pavir.5KG283900, Pavir.9KG351600, Pavir.2NG165300, Pavir.6KG067500, Pavir.6KG118000, Pavir.9NG539800, Pavir.8KG135000, Pavir.5KG491300, Pavir.9NG617700, Pavir.2NG420600, Pavir.2NG545200, Pavir.1NG377400, Pavir.2NG158500, Pavir.5KG194800, Pavir.9KG431900, Pavir.4NG267600, Pavir.6KG143300, Pavir.5KG154600, Pavir.J054200, Pavir.7KG434200, Pavir.7NG044900, Pavir.4KG090000,
Pavir.3KG317400, Pavir.1NG521000, Pavir.4KG215800, Pavir.1NG128300, Pavir.4KG158900, Pavir.5KG684600, Pavir.7KG295900, Pavir.5NG610300, Pavir.7NG011000, Pavir.7NG345400, Pavir.2KG580000, Pavir.9KG513700, Pavir.8NG010200, Pavir.8KG182300, Pavir.1NG382900, Pavir.9KG036900, Pavir.3NG027600, Pavir.9NG041500, Pavir.5KG428500, Pavir.5NG404700, Pavir.1NG411500, Pavir.9KG623600, Pavir.7NG277800, Pavir.2NG221700, Pavir.4KG382100,
Pavir.9NG710600, Pavir.6KG331400, Pavir.9NG084300, Pavir.7NG288100, Pavir.2KG524700, Pavir.9NG571000, Pavir.4NG187800, Pavir.5NG598200, Pavir.5KG145200, Pavir.9KG222200, Pavir.7KG333000, Pavir.8KG010400, Pavir.9KG636200, Pavir.7KG256700, Pavir.3KG007300, Pavir.9NG682100, Pavir.3KG338700, Pavir.5NG149300, Pavir.1NG032300, Pavir.6NG331600, Pavir.8KG035100, Pavir.3NG073300, Pavir.5KG001400, Pavir.3NG078000, Pavir.8NG017800,
Pavir.4NG240300, Pavir.9KG551300, Pavir.6KG341400, Pavir.2KG137000, Pavir.J402200, Pavir.8NG141800, Pavir.J403000, Pavir.9NG660600, Pavir.5NG332500, Pavir.6KG374800, Pavir.9KG451000, Pavir.J712700, Pavir.5KG556800, Pavir.9KG424300, Pavir.8KG397400, Pavir.2NG405400, Pavir.2NG258100, Pavir.2NG352400, Pavir.1NG560600, Pavir.9KG115800, Pavir.2NG452800, Pavir.2NG488100, Pavir.4NG287500, Pavir.5KG206300, Pavir.J440600,
Pavir.5KG533900, Pavir.3NG140500, Pavir.J559600, Pavir.8NG093100, Pavir.3NG300300, Pavir.J379300, Pavir.4KG217200, Pavir.1NG046400, Pavir.3KG151300, Pavir.7KG162300, Pavir.9NG429300, Pavir.9KG006800, Pavir.6NG308200, Pavir.2KG349700, Pavir.5KG202500, Pavir.2KG391600, Pavir.1NG205000, Pavir.5KG722300, Pavir.J491200, Pavir.1KG044400, Pavir.9NG844500, Pavir.2NG626000, Pavir.3KG132100, Pavir.2KG148400, Pavir.6NG351500,
Pavir.4KG179300, Pavir.9NG294400, Pavir.7NG259700, Pavir.9NG308200, Pavir.6KG307500, Pavir.9KG544400, Pavir.1KG394000, Pavir.5NG615500, Pavir.6KG319000, Pavir.J535200, Pavir.8KG191600, Pavir.3KG522900, Pavir.9NG270300, Pavir.9KG626700, Pavir.2KG508300, Pavir.2KG281800, Pavir.J177100, Pavir.4NG184700, Pavir.9NG074800, Pavir.9NG030700, Pavir.8KG113100, Pavir.1NG395900, Pavir.6KG136500, Pavir.9NG348800, Pavir.6KG296000,
Pavir.3NG045800, Pavir.7KG353500, Pavir.5KG323100, Pavir.2NG634800, Pavir.9KG096000, Pavir.3KG148200, Pavir.2KG162300, Pavir.7NG205100, Pavir.8NG017700, Pavir.9KG284600, Pavir.6NG308100, Pavir.5NG135100, Pavir.J639500, Pavir.5NG035300, Pavir.1NG360000, Pavir.9NG719500, Pavir.3KG204600, Pavir.4KG304800, Pavir.5KG316200, Pavir.1KG041500, Pavir.9KG353500, Pavir.9NG580300, Pavir.2KG350700, Pavir.5KG175300, Pavir.2KG407700,
Pavir.5NG195100, Pavir.4NG028800, Pavir.9KG382500, Pavir.2NG092900, Pavir.7NG080800, Pavir.1NG069200, Pavir.3KG120200, Pavir.5KG690300, Pavir.5KG490600, Pavir.2NG340400, Pavir.2KG537400, Pavir.5NG592100, Pavir.5NG344600, Pavir.3KG004700, Pavir.6KG376200, Pavir.4KG153200, Pavir.8NG124400, Pavir.6NG003400, Pavir.9NG120400, Pavir.3KG544100, Pavir.5NG247900, Pavir.1KG134000, Pavir.J204200, Pavir.5NG463700, Pavir.8NG346600,
Pavir.1KG055100, Pavir.9KG395100, Pavir.9NG571100, Pavir.4KG389200, Pavir.4KG290500, Pavir.4KG019700, Pavir.5KG771100, Pavir.5KG315000, Pavir.8NG129000, Pavir.J024200, Pavir.2NG643500, Pavir.2NG551900, Pavir.3NG276500, Pavir.7NG199100, Pavir.1KG456500, Pavir.2KG083900, Pavir.5KG716500, Pavir.9NG603500, Pavir.2KG379500, Pavir.6NG306300, Pavir.6KG157600, Pavir.5NG601800, Pavir.1NG404900, Pavir.2NG338900, Pavir.8KG066900,
Pavir.9KG339700, Pavir.9KG650900, Pavir.7NG096300, Pavir.9KG448700, Pavir.9NG635600, Pavir.9NG636800, Pavir.2NG576000, Pavir.5KG216700, Pavir.9KG469200, Pavir.6KG201500, Pavir.9NG437600, Pavir.9KG008300, Pavir.5KG399800, Pavir.6NG068100, Pavir.6NG046800, Pavir.3KG423500, Pavir.6KG150300, Pavir.4KG357300, Pavir.9NG698900, Pavir.3KG486600, Pavir.5KG144800, Pavir.5NG328200, Pavir.9KG026900, Pavir.5KG390800, Pavir.5NG526500,
Pavir.9NG520600, Pavir.5KG048800, Pavir.3NG009600, Pavir.7KG434100, Pavir.9KG646800, Pavir.3KG433700, Pavir.J269400, Pavir.2NG087900, Pavir.5NG153700, Pavir.2NG252900, Pavir.1NG377600, Pavir.3NG319100, Pavir.9NG682400, Pavir.2KG364600, Pavir.4KG095900, Pavir.5NG160900, Pavir.4NG094700, Pavir.3KG308500, Pavir.7NG383900, Pavir.J645100, Pavir.9NG409600, Pavir.4NG003600, Pavir.5KG757800, Pavir.J440700, Pavir.9KG140300,
Pavir.9KG410200, Pavir.8KG010000, Pavir.5KG342500, Pavir.5KG528100, Pavir.2KG377200, Pavir.1KG012600, Pavir.6NG352900, Pavir.2KG389200, Pavir.2NG605200, Pavir.4NG189400, Pavir.1KG472300, Pavir.4KG016000, Pavir.9KG233800, Pavir.1NG527000, Pavir.5NG145800, Pavir.7NG272500, Pavir.2KG363100, Pavir.5KG750000, Pavir.6KG051600, Pavir.5NG362000, Pavir.7NG261800, Pavir.9NG109800, Pavir.1NG073000, Pavir.4NG032400, Pavir.3KG179700,
Pavir.3KG288700, Pavir.4NG200700, Pavir.9NG491500, Pavir.5KG732400, Pavir.2NG646200, Pavir.6NG081800, Pavir.9NG840000, Pavir.7NG188900, Pavir.6NG078900, Pavir.2KG402200, Pavir.6KG082800, Pavir.1NG110200, Pavir.5KG306500, Pavir.1KG531500, Pavir.7KG176500, Pavir.8NG041700, Pavir.9KG476600, Pavir.2NG639100, Pavir.7NG202800, Pavir.7KG317400, Pavir.9NG012100, Pavir.2KG035100, Pavir.1KG012800, Pavir.5KG604200, Pavir.7NG435500,
Pavir.9NG595100, Pavir.7KG377600, Pavir.5KG721800, Pavir.2NG211300, Pavir.5KG467900, Pavir.2NG604300, Pavir.4KG006900, Pavir.6NG154200, Pavir.9NG191700, Pavir.4KG184900, Pavir.6NG317000, Pavir.5NG045400, Pavir.6NG137200, Pavir.3KG255800, Pavir.5KG537400, Pavir.1NG345600, Pavir.9KG312000, Pavir.5KG692300, Pavir.6KG386500, Pavir.5NG351600, Pavir.2KG205400, Pavir.J341200, Pavir.7KG004000, Pavir.8NG072700, Pavir.6NG143600,
Pavir.5KG115000, Pavir.7KG162700, Pavir.9KG226000, Pavir.5NG168300, Pavir.2KG364900, Pavir.3KG056400, Pavir.9NG150900, Pavir.2NG647200, Pavir.5KG418100, Pavir.5KG220100, Pavir.9KG599300, Pavir.1KG554200, Pavir.6KG101400, Pavir.9NG367200, Pavir.4NG065500, Pavir.3KG340500, Pavir.3NG290200, Pavir.4NG191700, Pavir.5KG289800, Pavir.9KG138600, Pavir.1NG382100, Pavir.2KG228700, Pavir.5NG603400, Pavir.J425900, Pavir.4KG109100,
Pavir.8KG045000, Pavir.5NG425700, Pavir.1NG440000, Pavir.4KG374700, Pavir.5NG481600, Pavir.2KG437300, Pavir.1KG541500, Pavir.4KG155300, Pavir.1KG548700, Pavir.5KG630900, Pavir.9NG685800, Pavir.4KG062100, Pavir.5KG715600, Pavir.J127000, Pavir.1NG455900, Pavir.9NG068300, Pavir.3NG195000, Pavir.9KG566500, Pavir.5KG702200, Pavir.5NG055200, Pavir.8NG009900, Pavir.7KG365800, Pavir.6KG052900, Pavir.5KG714600, Pavir.1NG106300,
Pavir.2NG293200, Pavir.9KG636400, Pavir.9NG438400, Pavir.3KG350300, Pavir.3KG559600, Pavir.9KG326300, Pavir.1NG116500, Pavir.6NG365800, Pavir.9NG760700, Pavir.3KG299200, Pavir.3KG006800, Pavir.9KG506600, Pavir.J090600, Pavir.5KG531600, Pavir.5NG081300, Pavir.2KG472400, Pavir.8NG035400, Pavir.9KG410900, Pavir.5NG490700, Pavir.4KG077000, Pavir.3KG217200, Pavir.2KG584400, Pavir.6KG104100, Pavir.3KG254200, Pavir.1KG468000,
Pavir.4NG322800, Pavir.4KG083600, Pavir.5NG364900, Pavir.7NG047100, Pavir.2NG199800, Pavir.5KG669400, Pavir.2NG387400, Pavir.6NG050900, Pavir.5NG108100, Pavir.J222600, Pavir.1NG558500, Pavir.2NG483900, Pavir.1NG465400, Pavir.J402700, Pavir.5KG441100, Pavir.9KG433200, Pavir.3KG549100, Pavir.J642100, Pavir.5KG291500, Pavir.5KG168800, Pavir.9NG714400, Pavir.2KG415300, Pavir.5KG729400, Pavir.4KG184100, Pavir.2KG260800,
Pavir.9NG621500, Pavir.9NG826200, Pavir.2NG497800, Pavir.J344600, Pavir.9KG634600, Pavir.6NG030900, Pavir.3KG469000, Pavir.5KG157200, Pavir.5NG640200, Pavir.9NG513100, Pavir.5KG598300, Pavir.7NG376700, Pavir.4NG247400, Pavir.5NG484000, Pavir.2KG139200, Pavir.2NG290800, Pavir.1NG540900, Pavir.1KG510200, Pavir.6NG072400, Pavir.9NG125200, Pavir.9NG241300, Pavir.4KG298200, Pavir.6NG111700, Pavir.J296300, Pavir.2KG550000,
Pavir.6KG205300, Pavir.5KG645400, Pavir.7KG306400, Pavir.5NG352300, Pavir.3KG321200, Pavir.J181800, Pavir.8NG120300, Pavir.5NG166300, Pavir.9KG050800, Pavir.7KG151000, Pavir.3KG308000, Pavir.8NG008200, Pavir.4NG304400, Pavir.5KG033400, Pavir.2KG144700, Pavir.3NG211700, Pavir.5NG395900, Pavir.7KG020300, Pavir.4KG344100, Pavir.J424900, Pavir.6KG252300, Pavir.9KG565400, Pavir.3KG456000, Pavir.5KG716400, Pavir.9KG579700,
Pavir.J050400, Pavir.7NG439700, Pavir.5KG074800, Pavir.5NG630800, Pavir.8NG325400, Pavir.5NG493700, Pavir.5KG648200, Pavir.7KG350400, Pavir.1KG178400, Pavir.4NG114700, Pavir.9KG169100, Pavir.3NG058100, Pavir.4NG133700, Pavir.2KG190100, Pavir.5NG161800, Pavir.9NG272200, Pavir.1NG140800, Pavir.1KG475300, Pavir.2NG569700, Pavir.2KG575000, Pavir.6KG121000, Pavir.2KG066400, Pavir.9NG744400, Pavir.5NG184900, Pavir.4KG367700,
Pavir.3KG039100, Pavir.7KG145200, Pavir.2NG583000, Pavir.J096800, Pavir.6NG021600, Pavir.1KG218300, Pavir.8KG104500, Pavir.1NG010300, Pavir.2NG321800, Pavir.1NG439300, Pavir.1NG080100, Pavir.7NG338400, Pavir.5NG612700, Pavir.9NG277200, Pavir.1NG030900, Pavir.9KG394700, Pavir.5KG315600, Pavir.7KG220000, Pavir.9NG162100, Pavir.7KG084800, Pavir.9NG359200, Pavir.5NG245100, Pavir.9KG322400, Pavir.9KG475100, Pavir.6NG011300,
Pavir.3KG296000, Pavir.9KG239500, Pavir.1KG292000, Pavir.7NG113900, Pavir.9NG488400, Pavir.6KG286000, Pavir.9KG379700, Pavir.4NG089200, Pavir.2NG355100, Pavir.5NG572700, Pavir.2KG534600, Pavir.J574000, Pavir.9NG663800, Pavir.6KG144500, Pavir.4NG271900, Pavir.1NG561400, Pavir.9NG652400, Pavir.5NG324400, Pavir.J459300, Pavir.4NG024900, Pavir.7NG188200, Pavir.2NG483800, Pavir.6KG222400, Pavir.1KG055000, Pavir.1KG172600,
Pavir.7KG269700, Pavir.5KG728900, Pavir.5KG606300, Pavir.5KG114200, Pavir.9NG592600, Pavir.3KG265500, Pavir.9KG579600, Pavir.6NG016400, Pavir.9NG438100, Pavir.5KG718200, Pavir.4KG375700, Pavir.5NG048800, Pavir.4KG330300, Pavir.1KG094100, Pavir.8NG022500, Pavir.1NG000600, Pavir.6KG313300, Pavir.4KG395600, Pavir.3NG206000, Pavir.J314100, Pavir.5KG696100, Pavir.7KG340300, Pavir.6KG136200, Pavir.5NG464300, Pavir.4KG344200,
Pavir.1KG499400, Pavir.3KG332500, Pavir.7KG245700, Pavir.5KG202600, Pavir.5KG322600, Pavir.5NG000400, Pavir.2NG421900, Pavir.9NG815300, Pavir.2KG136000, Pavir.5KG075000, Pavir.6KG359000, Pavir.9NG849500, Pavir.4NG063900, Pavir.5NG013600, Pavir.1NG422600, Pavir.J575500, Pavir.6NG301400, Pavir.4NG007000, Pavir.2NG429800, Pavir.1KG428200, Pavir.9KG222100, Pavir.3KG338100, Pavir.1NG512200, Pavir.8NG014300, Pavir.7KG234700,
Pavir.1KG180300, Pavir.1NG299100, Pavir.2NG168500, Pavir.7KG410400, Pavir.5NG123900, Pavir.1NG026300, Pavir.9KG285200, Pavir.9NG626900, Pavir.9NG714000, Pavir.6NG360300, Pavir.J395200, Pavir.J363500, Pavir.1KG075500, Pavir.6NG096200, Pavir.9NG556600, Pavir.3KG309800, Pavir.8NG181600, Pavir.5KG361700, Pavir.2NG124100, Pavir.1KG509000, Pavir.9KG196600, Pavir.J757500, Pavir.5NG549900, Pavir.9KG178300, Pavir.9NG553800,
Pavir.1NG474000, Pavir.2KG570100, Pavir.J267900, Pavir.5NG188700, Pavir.9KG158900, Pavir.4NG131100, Pavir.5NG293600, Pavir.9NG782300, Pavir.J060000, Pavir.J727400, Pavir.7KG371900, Pavir.5KG657300, Pavir.9NG333100, Pavir.6NG273600, Pavir.J236700, Pavir.7NG251800, Pavir.3KG462800, Pavir.1NG024700, Pavir.9KG638000, Pavir.3KG321100, Pavir.7KG177500, Pavir.J213500, Pavir.J340300, Pavir.3KG529900, Pavir.J555300,
Pavir.J485800, Pavir.5NG644200, Pavir.3KG458600, Pavir.9KG461100, Pavir.9NG028100, Pavir.9NG354000, Pavir.1NG560100, Pavir.9KG399400, Pavir.8KG016100, Pavir.2NG560500, Pavir.5NG201000, Pavir.3KG525700, Pavir.7NG030100, Pavir.5NG283100, Pavir.5NG342500, Pavir.1NG137900, Pavir.J406100, Pavir.9KG566400, Pavir.5NG049600, Pavir.9KG410600, Pavir.9NG747500, Pavir.J500200, Pavir.3KG305900, Pavir.4NG106800, Pavir.5NG426500,
Pavir.9NG438600, Pavir.5NG074000, Pavir.1KG360400, Pavir.9NG672000, Pavir.4KG196000, Pavir.1KG037300, Pavir.4KG099000, Pavir.4NG330900, Pavir.2NG444700, Pavir.1KG309800, Pavir.7NG349500, Pavir.1NG526700, Pavir.9NG641300, Pavir.4NG240600, Pavir.9KG198800, Pavir.4KG374000, Pavir.5KG053700, Pavir.6NG177000, Pavir.5KG627300, Pavir.3KG290400, Pavir.3NG292300, Pavir.3NG176800, Pavir.9NG491700, Pavir.7KG319900, Pavir.5KG527600,
Pavir.1NG002400, Pavir.J162000, Pavir.4KG221300, Pavir.9NG840600, Pavir.9NG253200, Pavir.1NG460000, Pavir.9KG643800, Pavir.5KG126200, Pavir.5NG032200, Pavir.9KG576200, Pavir.6NG155200, Pavir.2KG071300, Pavir.2KG401200, Pavir.7NG317900, Pavir.3NG144800, Pavir.4NG186200, Pavir.4NG191500, Pavir.4NG292400, Pavir.8NG062700, Pavir.J230000, Pavir.6KG035400, Pavir.9KG384300, Pavir.8NG109500, Pavir.5NG318800, Pavir.4NG327400,
Pavir.1NG555000, Pavir.5NG001100, Pavir.2KG376800, Pavir.2NG619300, Pavir.1NG021300, Pavir.9NG056400, Pavir.9KG232400, Pavir.1NG456100, Pavir.6NG267900, Pavir.J206100, Pavir.9NG075900, Pavir.9NG834800, Pavir.7NG318600, Pavir.9KG449700, Pavir.7NG282100, Pavir.9KG595100, Pavir.8NG342400, Pavir.7KG077100, Pavir.9NG681200, Pavir.7KG334000, Pavir.J503200, Pavir.1KG088700, Pavir.3NG169800, Pavir.2NG386100, Pavir.3KG352900,
Pavir.5KG625800, Pavir.9NG480600, Pavir.1NG454200, Pavir.2NG202600, Pavir.5NG396700, Pavir.3KG476500, Pavir.9NG547000, Pavir.6KG252200, Pavir.5NG068400, Pavir.9NG156000, Pavir.5NG229800, Pavir.6KG352600, Pavir.9NG405500, Pavir.9KG637100, Pavir.2KG582900, Pavir.3KG158400, Pavir.1NG047500, Pavir.5NG634700, Pavir.5KG339700, Pavir.3KG051800, Pavir.5KG175600, Pavir.2NG595500, Pavir.5NG240300, Pavir.2NG372400, Pavir.1NG467000,
Pavir.5NG194100, Pavir.9KG468600, Pavir.2KG323500
